EMBL GEMs Alysiella crassa DSM 2578: Methylglyoxal Metabolism
Organism: Alysiella crassa DSM 2578
4 reactions and 3 genes.
The model file names no subsystems; reactions are grouped by the subsystem or pathway that their identifiers have in BiGG, VMH, KEGG or MetaCyc, so a group may be only a fragment of its pathway.

- Dihydroxyacetone phosphate → Methylglyoxal + Phosphate in the cytosol. Methylglyoxal synthase (EC 4.2.3.3), spontaneous (no gene).
- H+ + Methylglyoxal + NADPH → Acetol + NADP+ in the cytosol. Aldose reductase (methylglyoxal) (EC 1.1.1.-), encoded by WP_084693577.1.
- Reduced glutathione + Methylglyoxal → (R)-S-Lactoylglutathione in the cytosol. Lactoylglutathione lyase (EC 4.4.1.5), encoded by WP_034294807.1.
- H2O + (R)-S-Lactoylglutathione → Reduced glutathione + H+ + D-Lactate in the cytosol. Hydroxyacylglutathione hydrolase (EC 3.1.2.6), encoded by WP_034294021.1.

Genes: WP_084693577.1, WP_034294021.1, WP_034294807.1